Organism: Arabidopsis thaliana
Source: PlantRegMap

Targets with a motif in open or footprinted chromatin (296):
AT3G13650 ZIP2 SWEET4 ALG10 RHS16 AT3G57880 AT2G46460 LSU4 SNAP30 EIN4 IAR3 AT1G14810 YLS5 AT4G14620 AT1G44790 AT1G14020 AT5G15300 AT2G37950 AT1G56190 AT1G80780 AO4 AT3G09620 AT1G51310 AT2G47485 AT1G15415
CAF2 AT2G24370 SPL5 AT3G60150 AT5G24165 AT2G21260 SMO2-1 BT2 AT5G49690 AT3G13180 RRP41 RABA5a AT5G13370 AT3G05500 SETH6 AT1G04770 AT5G10605 AT1G32740 AT4G29930 AT4G14622 AT1G09060 AT3G49790 AT4G08230 AT1G21280 TAS1C
NCS1 MYB110 CAT3 AT1G18680 AT3G11760 AT1G13608 BB ftsh4 AT3G24640 AT1G50450 AT2G44120 AT1G68600 GPK1 COBL6 AT5G48385 AT1G28580 TIR AT4G20250 AT3G13190 AT1G19020 AT5G41110 AGD9 AT2G23680 AT5G51110 AT4G32790
ESP3 KEA4 AT4G20880 AT1G61790 AT4G10970 CYCB2;3 AT2G18100 AT1G47330 AT1G22180 SVR7 SRG3 AT4G26240 TRFL8 AT3G16700 AT2G46455 AT3G57420 AT4G39040 AT2G03040 DHS1 TGA7 OHP2 AT4G02480 AT4G33100 AT1G05790 AT5G41380
AT5G10745 RMA2 AT1G30200 AT4G10080 ARLA1A AT4G02580 AT5G07675 AT1G74300 AT1G78995 G4 AT5G22660 AT3G05640 AT1G24650 AT4G15790 DAD1 AT3G15610 XXT4 AT5G09430 AT3G19790 AT2G36470 AT3G05910 AT5G52420 AT5G03180 AT2G24380 JAZ4
HSFA2 AT5G55100 GolS6 AT5G06130 SDP1-LIKE AT4G29610 BOP2 AT1G28180 ADR1-L1 CBF2 AT2G47210 AT1G09176 S6K2 AT3G57010 AT4G37210 AT2G25320 AT3G58060 AT1G79020 PUB12 AT5G12150 AT3G17850 AT5G57400 PYL7 AGL30 UGE1
DMP2 AT1G34200 AT1G63950 AT3G52800 AT5G08750 AT5G58370 RPT2b AT3G46310 STZ AT5G58900 AT4G33840 AT5G19250 AT4G11810 AT1G23410 AT1G16740 AT4G22212 CCR1 NUDT17 ATCHX1 AT4G05370 CYP94B1 NHX6 AT1G56180 AT1G26270 SPX1
AT4G22990 UP6 AT3G22180 AT5G23350 AT3G05727 LEJ2 DOX1 IRX9-L ALC AT1G16430 AT1G31760 MPK7 AT2G27500 AT3G06440 AT3G19540 AT2G17830 AT4G00090 AT3G26460 PCAP1 AT2G17880 AT4G08555 AT3G14380 AT1G58420 PLPB TAP38
DAR6 AT2G33780 VAMP724 AT3G53235 AT1G05030 PSF1 AT3G19800 TCP5 AT2G20740 AT4G21880 ASB1 MKS1 AT5G14680 KCR1 AT3G54750 SNC4 CKL2 AT1G71910 AT1G69800 XYL4 AT3G05345 NF-YB5 emb2394 KDTA AT2G04675
OFP10 UFD1 PTAC18 MAPKKK14 AT1G79600 AT5G45500 AT5G59450 AT4G19950 LAC8 SCP2 RPT2 AT2G24390 AT5G63120 AT2G47200 AT5G27850 AT5G11140 AT4G09640 AT3G13150 LCR31 CYP81K1 AT3G27025 YUC2 AT4G01700 AT3G58530 AT3G15460
RGTA1 QS DPD1 CYP81D5 ABF3 AT3G44610 RHD1 AAE7 PIR121 APK SUVH1 ARF10 AT1G04320 AT2G46000 AT4G33625 AT5G65910 BAM2 AT2G31560 alpha-ADR AT2G04070 AT3G23605 PDK AT3G07810 AT5G18320 MIR168b
AT2G21180 AT5G24710 AT1G21281 AT1G52191 AT5G10740 TPS9 AT2G03630 UMAMIT37 RPF3 AT4G29905 AT5G17510 AT1G59710 AT1G61780 SAT32 AT2G20725 ECT6 NSH3 LCV1 BRX-LIKE3 AT5G57570 AT1G33270

Regulon: AGL15 targets
Transcription factor gene: AT5G13790
